Protein homeostasis > ubiquitin-proteasome system > ubiquitin-fold protein deconjugation > ubiquitin deconjugation > UBP deubiquitinase activities > deubiquitinase (UBP3-4)
Triticum aestivum, MapMan bin assignment (PLAZA 5.0)

Identifier: 19.2.3.1.1.2
Parent bin: Protein homeostasis > ubiquitin-proteasome system > ubiquitin-fold protein deconjugation > ubiquitin deconjugation > UBP deubiquitinase activities

Genes assigned to this bin (8):
LOC123127531, LOC123088103, LOC123165815, LOC123093455, LOC123098734, LOC123139208, LOC123144621, LOC123189392
